DTDP-L-rhamnose biosynthesis in Trinickia dinghuensis

Class: Carbohydrate biosynthesis. Proteins placed by automatic annotation (unreviewed entries).

Member: dTDP-4-dehydrorhamnose 3,5-epimerase (EC 5.1.3.13). Genes: rfbC (DWV00_25615, A0A3D8JT31)
  dTDP-4-dehydro-6-deoxy-alpha-D-glucose = dTDP-4-dehydro-beta-L-rhamnose [RHEA:16969]
Member: dTDP-4-dehydrorhamnose reductase (EC 1.1.1.133). Genes: DWV00_25705 (A0A3D8JSL5), DWV00_25620 (A0A3D8JUG7), DWV00_16200 (A0A3D8JYR0)
  dTDP-beta-L-rhamnose + NADP(+) = dTDP-4-dehydro-beta-L-rhamnose + NADPH + H(+) [RHEA:21796]
